DUMP biosynthesis in Thioalkalivibrio halophilus

Class: Pyrimidine metabolism. Proteins placed by automatic annotation (unreviewed entries).

Sub-pathway: dUMP from dCTP (dUTP route)
Step 1 of 2: dCTP deaminase (EC 3.5.4.13). Genes: dcd (B1A74_04385, A0A1V3A028)
  dCTP + H2O + H(+) = dUTP + NH4(+) [RHEA:22680]
Step 2 of 2: dUTP diphosphatase (EC 3.6.1.23). Genes: dut (B1A74_13180, A0A1V2ZVG2)
  dUTP + H2O = dUMP + diphosphate + H(+) [RHEA:10248]
